Organism: Flavobacterium hercynium. Proteins placed by automatic annotation (unreviewed entries).

Sub-pathway: D-fructose 6-phosphate from N-acetylneuraminate
Step 5 of 5: glucosamine-6-phosphate deaminase (EC 3.5.99.6). Genes: nagB (B0A66_19425, A0A226GW62)
  alpha-D-glucosamine 6-phosphate + H2O = beta-D-fructose 6-phosphate + NH4(+) [RHEA:12172]

Pathway: N-acetylneuraminate degradation (amino-sugar metabolism) in Flavobacterium hercynium.
